phosphatidylcholine biosynthesis IV in Saccharina latissima
Subsystem of 16bestgem Saccharina latissima FEMALE, a genome-scale metabolic model of Saccharina latissima. It holds 3 reactions and 4 genes.

- S-adenosyl-L-methionine + O-phosphoethanolamine → H+ + S-adenosyl-L-homocysteine + N-methylethanolamine phosphate in the cytosol. phosphoethanolamine N-methyltransferase, encoded by (S_latissima_F_contig1432_3141_1 and S_latissima_F_contig239_7486_1) or (S_latissima_F_contig283_8840_1) or (S_latissima_F_contig345_10208_1).
- S-adenosyl-L-methionine + N-methylethanolamine phosphate → H+ + N-dimethylethanolamine phosphate + S-adenosyl-L-homocysteine in the cytosol. phosphoethanolamine N-methyltransferase, encoded by (S_latissima_F_contig283_8840_1) or (S_latissima_F_contig345_10208_1) or (S_latissima_F_contig1432_3141_1 and S_latissima_F_contig239_7486_1).
- S-adenosyl-L-methionine + a phosphatidyl-N-dimethylethanolamine → a phosphatidylcholine + S-adenosyl-L-homocysteine + H+ in the cytosol. phosphatidyl-N-dimethylethanolamine N-methyltransferase, encoded by S_latissima_F_contig1432_3141_1 and S_latissima_F_contig239_7486_1.